L-threonine degradation via propanoate pathway in Virgibacillus chiguensis

Class: Amino-acid degradation. Proteins placed by automatic annotation (unreviewed entries).

Sub-pathway: propanoate from L-threonine
Step 1 of 4: threonine ammonia-lyase (EC 4.3.1.19). Genes: SAMN05421807_1086 (A0A1M5THB4)
  L-threonine = 2-oxobutanoate + NH4(+) [RHEA:22108]
